Chloroalkane and chloroalkene degradation - Paracoccus suum
KEGG pathway pars00625
Organism: Paracoccus suum (Prokaryotes > Bacteria > Alphaproteobacteria > Paracoccus)
Projected from a reference pathway through KEGG orthologs, so not all of it need apply to this organism.
Only part of this genome's gene assignments is listed here.
Class: Metabolism > Xenobiotics biodegradation and metabolism

Reactions:
2-Chloroethanol => Chloroacetaldehyde. 2-Chloroethanol + 2 Ferricytochrome c <=> Chloroacetaldehyde + 2 Ferrocytochrome c + 2 H+ (R05285, EC 1.1.2.8). Catalysed by alcohol dehydrogenase (cytochrome c): DRW48_13735.
Chloroacetaldehyde => Chloroacetic acid. Chloroacetaldehyde + NAD+ + H2O <=> Chloroacetic acid + NADH + H+ (R05286, EC 1.2.1.3). Catalysed by aldehyde dehydrogenase (NAD+): DRW48_03860, DRW48_04350, DRW48_07405.
Chloroacetic acid => Glycolate. Chloroacetic acid + H2O <=> Glycolate + Hydrochloric acid (R05287, EC 3.8.1.2, 3.8.1.3). Catalysed by 2-haloacid dehalogenase: DRW48_02330; haloacetate dehalogenase: DRW48_15685.
trans-3-Chloro-2-propene-1-ol => trans-3-Chloroallyl aldehyde. trans-3-Chloro-2-propene-1-ol + NAD+ <=> trans-3-Chloroallyl aldehyde + NADH + H+ (R05233, EC 1.1.1.1). Catalysed by S-(hydroxymethyl)glutathione dehydrogenase / alcohol dehydrogenase: DRW48_11885.
trans-3-Chloroallyl aldehyde => trans-3-Chloroacrylic acid. trans-3-Chloroallyl aldehyde + H2O <=> trans-3-Chloroacrylic acid + 2 H+ (R05237, EC 1.2.1.3). Catalysed by aldehyde dehydrogenase (NAD+): DRW48_03860, DRW48_04350, DRW48_07405.
cis-3-Chloro-2-propene-1-ol => cis-3-Chloroallyl aldehyde. cis-3-Chloro-2-propene-1-ol + NAD+ <=> cis-3-Chloroallyl aldehyde + NADH + H+ (R05234, EC 1.1.1.1). Catalysed by S-(hydroxymethyl)glutathione dehydrogenase / alcohol dehydrogenase: DRW48_11885.
cis-3-Chloroallyl aldehyde => cis-3-Chloroacrylic acid. cis-3-Chloroallyl aldehyde + H2O <=> cis-3-Chloroacrylic acid + 2 H+ (R05238, EC 1.2.1.3). Catalysed by aldehyde dehydrogenase (NAD+): DRW48_03860, DRW48_04350, DRW48_07405.
